A KEGG organism pathway
Organism: Agreia sp. COWG (Prokaryotes > Bacteria > Actinomycetota > Agreia)
Projected from a reference pathway through KEGG orthologs, so not all of it need apply to this organism.

[Reaction sequence 1 (genes listed for only part of it)]
(1) GTP => Formamidopyrimidine nucleoside triphosphate. GTP + H2O <=> Formamidopyrimidine nucleoside triphosphate (R00428, EC 3.5.4.16). Catalysed by GTP cyclohydrolase IA: folE (AGREI_2639).
(2) Formamidopyrimidine nucleoside triphosphate => 2,5-Diaminopyrimidine nucleoside triphosphate. Formamidopyrimidine nucleoside triphosphate + H2O <=> 2,5-Diaminopyrimidine nucleoside triphosphate + Formate (R05046, EC 3.5.4.16). Catalysed by GTP cyclohydrolase IA: folE.
(3) 2,5-Diaminopyrimidine nucleoside triphosphate <=> 2,5-Diamino-6-(5'-triphosphoryl-3',4'-trihydroxy-2'-oxopentyl)-amino-4-oxopyrimidine (R05048, EC 3.5.4.16). Catalysed by GTP cyclohydrolase IA: folE.
(4) 2,5-Diamino-6-(5'-triphosphoryl-3',4'-trihydroxy-2'-oxopentyl)-amino-4-oxopyrimidine => 7,8-Dihydroneopterin 3'-triphosphate. 7,8-Dihydroneopterin 3'-triphosphate + H2O <=> 2,5-Diamino-6-(5'-triphosphoryl-3',4'-trihydroxy-2'-oxopentyl)-amino-4-oxopyrimidine (R04639, EC 3.5.4.16). Catalysed by GTP cyclohydrolase IA: folE.
(5) 7,8-Dihydroneopterin 3'-triphosphate => Dihydroneopterin phosphate. Reaction R04638. No gene is listed for this step.
(6) Dihydroneopterin phosphate => 7,8-Dihydroneopterin. Reaction R04621. No gene is listed for this step.
Alternative to steps 5-6: 7,8-Dihydroneopterin 3'-triphosphate => 7,8-Dihydroneopterin. 7,8-Dihydroneopterin 3'-triphosphate + 3 H2O <=> 7,8-Dihydroneopterin + 3 Orthophosphate (R04620, EC 3.1.3.1). Catalysed by alkaline phosphatase: AGREI_1956.
(7) 7,8-Dihydroneopterin => 6-(Hydroxymethyl)-7,8-dihydropterin. 7,8-Dihydroneopterin <=> Glycolaldehyde + 6-(Hydroxymethyl)-7,8-dihydropterin (R03504, EC 4.1.2.25). Catalysed by dihydroneopterin aldolase / 2-amino-4-hydroxy-6-hydroxymethyldihydropteridine diphosphokinase: AGREI_2637.
(8) 6-(Hydroxymethyl)-7,8-dihydropterin => 6-Hydroxymethyl-7,8-dihydropterin diphosphate. ATP + 6-(Hydroxymethyl)-7,8-dihydropterin <=> AMP + 6-Hydroxymethyl-7,8-dihydropterin diphosphate (R03503, EC 2.7.6.3). Catalysed by dihydroneopterin aldolase / 2-amino-4-hydroxy-6-hydroxymethyldihydropteridine diphosphokinase: AGREI_2637.
(9) From the product of step 7: 6-(Hydroxymethyl)-7,8-dihydropterin => Dihydropteroate. 6-(Hydroxymethyl)-7,8-dihydropterin + 4-Aminobenzoate <=> Dihydropteroate + H2O (R03066, EC 2.5.1.15). Catalysed by dihydropteroate synthase: folP (AGREI_2638).
(10) From the product of step 8: 6-Hydroxymethyl-7,8-dihydropterin diphosphate => Dihydropteroate. 6-Hydroxymethyl-7,8-dihydropterin diphosphate + 4-Aminobenzoate <=> Diphosphate + Dihydropteroate (R03067, EC 2.5.1.15). Catalysed by dihydropteroate synthase: folP.
(11) Dihydropteroate => Dihydrofolate. ATP + Dihydropteroate + L-Glutamate <=> ADP + Orthophosphate + Dihydrofolate (R02237, EC 6.3.2.12, 6.3.2.17). Catalysed by dihydrofolate synthase / folylpolyglutamate synthase: folC (AGREI_1231).
(12) Dihydrofolate <=> Tetrahydrofolate. Tetrahydrofolate + NAD+ <=> Dihydrofolate + NADH + H+ (R00936, EC 1.5.1.3). Catalysed by dihydrofolate reductase: folA (AGREI_0691). Alternatively: Tetrahydrofolate + NADP+ <=> Dihydrofolate + NADPH + H+ (R00939, EC 1.5.1.3). Catalysed by dihydrofolate reductase: folA.

[Further reactions]
GTP => 2,5-Diamino-6-(5-phospho-D-ribosylamino)pyrimidin-4(3H)-one. GTP + 4 H2O <=> Formate + 2,5-Diamino-6-(5-phospho-D-ribosylamino)pyrimidin-4(3H)-one + 2 Orthophosphate (R00425, EC 3.5.4.25). Catalysed by 3,4-dihydroxy 2-butanone 4-phosphate synthase / GTP cyclohydrolase II: ribBA (AGREI_0764).
GTP => (8S)-3',8-Cyclo-7,8-dihydroguanosine 5'-triphosphate. GTP + S-Adenosyl-L-methionine + Reduced acceptor <=> (8S)-3',8-Cyclo-7,8-dihydroguanosine 5'-triphosphate + 5'-Deoxyadenosine + L-Methionine + Acceptor (R09394, EC 4.1.99.22). Catalysed by GTP 3',8-cyclase: moaA (AGREI_1074).
(8S)-3',8-Cyclo-7,8-dihydroguanosine 5'-triphosphate => Precursor Z. (8S)-3',8-Cyclo-7,8-dihydroguanosine 5'-triphosphate + H2O <=> Precursor Z + Diphosphate (R11372, EC 4.6.1.17). Catalysed by cyclic pyranopterin monophosphate synthase: moaC (AGREI_1068).
Dihydrofolate <=> Folate. Dihydrofolate + NAD+ <=> Folate + NADH + H+ (R02235, EC 1.5.1.3). Catalysed by dihydrofolate reductase: folA.
Folate => Tetrahydrofolate. Tetrahydrofolate + 2 NAD+ <=> Folate + 2 NADH + 2 H+ (R00937, EC 1.5.1.3). Catalysed by dihydrofolate reductase: folA.
Tetrahydrofolate <=> THF-L-glutamate. ATP + Tetrahydrofolate + L-Glutamate <=> ADP + Orthophosphate + THF-L-glutamate (R00942, EC 6.3.2.17). Catalysed by dihydrofolate synthase / folylpolyglutamate synthase: folC.
Folate => Tetrahydrofolate. Tetrahydrofolate + 2 NADP+ <=> Folate + 2 NADPH + 2 H+ (R00940, EC 1.5.1.3). Catalysed by dihydrofolate reductase: folA.
Dihydrofolate <=> Folate. Dihydrofolate + NADP+ <=> Folate + NADPH + H+ (R02236, EC 1.5.1.3). Catalysed by dihydrofolate reductase: folA.
7,8-Dihydrobiopterin => Tetrahydrobiopterin. Tetrahydrobiopterin + NADP+ <=> 7,8-Dihydrobiopterin + NADPH + H+ (R11765, EC 1.5.1.3). Catalysed by dihydrofolate reductase: folA.
Chorismate => 4-Amino-4-deoxychorismate. Chorismate + L-Glutamine <=> 4-Amino-4-deoxychorismate + L-Glutamate (R01716, EC 2.6.1.85). Catalysed by para-aminobenzoate synthetase component II: trpG (AGREI_0016); para-aminobenzoate synthetase component I: AGREI_1277.
4-Amino-4-deoxychorismate => 4-Aminobenzoate. 4-Amino-4-deoxychorismate <=> 4-Aminobenzoate + Pyruvate (R05553, EC 4.1.3.38). Catalysed by 4-amino-4-deoxychorismate lyase: AGREI_0029, AGREI_1960.
THF-polyglutamate <=> THF-polyglutamate. ATP + THF-polyglutamate(n) + L-Glutamate <=> ADP + Orthophosphate + THF-polyglutamate(n+1) (R04241, EC 6.3.2.17). Catalysed by dihydrofolate synthase / folylpolyglutamate synthase: folC.

Name of this pathway: Folate biosynthesis - Agreia sp. COWG
KEGG pathway agx00790
Class: Metabolism > Metabolism of cofactors and vitamins
